Lus10031281.g targets
Linum usitatissimum, PlantRegMap

Method: promoter motif matches that lie in conserved elements or pass the FunTFBS conservation filter

Targets with a functional binding site (FunTFBS) (55):
Lus10000315.g, Lus10000636.g, Lus10001484.g, Lus10002450.g, Lus10002612.g, Lus10003312.g, Lus10003474.g, Lus10004297.g, Lus10004418.g, Lus10005390.g, Lus10005518.g, Lus10005811.g, Lus10006738.g, Lus10007116.g, Lus10008485.g, Lus10009619.g, Lus10010032.g, Lus10010897.g, Lus10011067.g, Lus10011435.g, Lus10011680.g, Lus10013065.g, Lus10014484.g, Lus10015548.g, Lus10015900.g,
Lus10016304.g, Lus10017128.g, Lus10017892.g, Lus10019461.g, Lus10019891.g, Lus10020664.g, Lus10026624.g, Lus10027541.g, Lus10027879.g, Lus10028035.g, Lus10028486.g, Lus10028627.g, Lus10030437.g, Lus10032285.g, Lus10034276.g, Lus10035537.g, Lus10037510.g, Lus10037901.g, Lus10038620.g, Lus10038627.g, Lus10038711.g, Lus10040128.g, Lus10040318.g, Lus10040428.g, Lus10041165.g,
Lus10041635.g, Lus10041882.g, Lus10041883.g, Lus10042263.g, Lus10043185.g
